Organism: Limimaricola cinnabarinus. Proteins placed by automatic annotation (unreviewed entries).

Member: cytochrome-c oxidase (EC 7.1.1.9). Genes: ctaD (CJ301_17325, A0A2G1MC75), ctaD (CJ301_08765, A0A2G1MG70), ctaD (CJ301_08715, A0A2G1MH20), ccoN (CJ301_07825, A0A2G1MHD2), ctaD (CJ301_03365, A0A2G1MJE4)
  4 Fe(II)-[cytochrome c] + O2 + 8 H(+)(in) = 4 Fe(III)-[cytochrome c] + 2 H2O + 4 H(+)(out) [RHEA:11436]
Other members. Genes: ccoP (CJ301_07840, A0A2G1MHE1), CJ301_04370 (A0A2G1MJK8)

Pathway: oxidative phosphorylation (energy metabolism) in Limimaricola cinnabarinus.
